One subsystem of EMBL GEMs Pontibacter chinhatensis LP51, a genome-scale metabolic model of Pontibacter chinhatensis LP51: 111 reactions and 94 genes.
The model file names no subsystems; reactions are grouped by the subsystem or pathway that their identifiers have in BiGG, VMH, KEGG or MetaCyc, so a group may be only a fragment of its pathway.

- Chorismate + L-Glutamine → 4-amino-4-deoxychorismate + L-Glutamate in the cytosol. 4-amino-4-deoxychorismate synthase (EC 2.6.1.85), encoded by WP_092097929.1 and WP_092104937.1.
- 4-amino-4-deoxychorismate → 4-Aminobenzoate + H+ + Pyruvate in the cytosol. 4-aminobenzoate synthase (EC 4.1.3.38), encoded by WP_092097987.1 or WP_092100320.1.
- 4-Aminobenzoate + 6-hydroxymethyl-dihydropterin pyrophosphate → Dihydropteroate + Diphosphate in the cytosol. Dihydropteroate synthase (EC 2.5.1.15), encoded by WP_092101267.1.
- ATP + Dihydropteroate + L-Glutamate → ADP + 7,8-Dihydrofolate + H+ + Phosphate in the cytosol. Dihydrofolate synthase (EC 6.3.2.17), encoded by WP_092097824.1.
- 7,8-Dihydrofolate + H+ + Nicotinamide adenine dinucleotide phosphate - reduced ⇌ Nicotinamide adenine dinucleotide phosphate + 5,6,7,8-Tetrahydrofolate in the cytosol. Dihydrofolate reductase (EC 1.5.1.3), encoded by WP_092099321.1 or WP_092102571.1.
- Glyceraldehyde 3-phosphate + H+ + Pyruvate → CO2 + 1-deoxy-D-xylulose 5-phosphate in the cytosol. 1-deoxy-D-xylulose 5-phosphate synthase (EC 2.2.1.7), encoded by WP_092102930.1.
- 1-deoxy-D-xylulose 5-phosphate + H+ + Nicotinamide adenine dinucleotide phosphate - reduced → 2-C-methyl-D-erythritol 4-phosphate + Nicotinamide adenine dinucleotide phosphate in the cytosol. 1-deoxy-D-xylulose reductoisomerase (EC 1.1.1.267), encoded by WP_092101585.1.
- 2-C-methyl-D-erythritol 4-phosphate + CTP + H+ → 4-(cytidine 5'-diphospho)-2-C-methyl-D-erythritol + Diphosphate in the cytosol. 2-C-methyl-D-erythritol 4-phosphate cytidylyltransferase (EC 2.7.7.60), encoded by WP_092100515.1.
- 4-(cytidine 5'-diphospho)-2-C-methyl-D-erythritol + ATP → 2-phospho-4-(cytidine 5'-diphospho)-2-C-methyl-D-erythritol + ADP + H+ in the cytosol. 4-(cytidine 5'-diphospho)-2-C-methyl-D-erythritol kinase (EC 2.7.1.148), encoded by WP_092105063.1.
- 2-phospho-4-(cytidine 5'-diphospho)-2-C-methyl-D-erythritol → 2-C-methyl-D-erythritol 2,4-cyclodiphosphate + CMP in the cytosol. 2-C-methyl-D-erythritol 2,4-cyclodiphosphate synthase (EC 4.6.1.12), encoded by WP_092100428.1.
- 1-deoxy-D-xylulose 5-phosphate + Nicotinamide adenine dinucleotide + O-Phospho-4-hydroxy-L-threonine → CO2 + H+ + 2 H2O + Nicotinamide adenine dinucleotide - reduced + Pyridoxine 5'-phosphate + Phosphate in the cytosol. Pyridoxine 5'-phosphate synthase, encoded by WP_092105452.1 or (WP_092104932.1 and WP_092105452.1).
- O2 + Pyridoxine 5'-phosphate → Hydrogen peroxide + Pyridoxal 5'-phosphate in the cytosol. Pyridoxine 5'-phosphate oxidase (EC 1.4.3.5), encoded by WP_092098133.1 or WP_092101213.1.
- D-Alanine + Pyridoxal 5'-phosphate → Pyridoxamine 5'-phosphate + Pyruvate in the cytosol. D-alanine transaminase, encoded by WP_092100947.1.
- H2O + Pyridoxamine 5'-phosphate → Phosphate + Pyridoxamine in the cytosol. Hypothetical enyme (EC 3.1.3.74), no gene assigned.
- H2O + O2 + Pyridoxamine 5'-phosphate → Hydrogen peroxide + Ammonium + Pyridoxal 5'-phosphate in the cytosol. Pyridoxamine 5'-phosphate oxidase (EC 1.4.3.5), encoded by WP_092098133.1 or WP_092101213.1.
- L-Alanine + Pyridoxal 5'-phosphate → Pyridoxamine 5'-phosphate + Pyruvate in the cytosol. Alanine transaminase, encoded by WP_092100947.1.
- ATP + L-Cysteine + L-Glutamate → ADP + Gamma-L-Glutamyl-L-cysteine + H+ + Phosphate in the cytosol. Gamma-glutamylcysteine synthetase (EC 6.3.2.2), no gene assigned.
- ATP + Gamma-L-Glutamyl-L-cysteine + Glycine → ADP + Reduced glutathione + H+ + Phosphate in the cytosol. Glutathione synthetase (EC 6.3.2.3), encoded by WP_092100810.1.
- Oxidized glutathione + H+ + Nicotinamide adenine dinucleotide phosphate - reduced ⇌ 2 Reduced glutathione + Nicotinamide adenine dinucleotide phosphate in the cytosol. Glutathione oxidoreductase (EC 1.8.1.7), no gene assigned.
- ATP + L-Glutamate + TRNA (Glu) → AMP + L-Glutamyl-tRNA(Glu) + Diphosphate in the cytosol. Glutamyl-tRNA synthetase (EC 6.1.1.24), encoded by WP_092100749.1 or WP_092101413.1.
- L-Glutamyl-tRNA(Glu) + H+ + Nicotinamide adenine dinucleotide phosphate - reduced → L-Glutamate 1-semialdehyde + Nicotinamide adenine dinucleotide phosphate + TRNA (Glu) in the cytosol. Glutamyl-tRNA reductase (EC 1.2.1.70), encoded by WP_092100650.1.
- L-Glutamate 1-semialdehyde ⇌ 5-Amino-4-oxopentanoate in the cytosol. Glutamate-1-semialdehyde aminotransferase (EC 5.4.3.8), encoded by WP_092103937.1.
- 2 5-Amino-4-oxopentanoate → H+ + 2 H2O + Porphobilinogen in the cytosol. Porphobilinogen synthase (EC 4.2.1.24), encoded by WP_092100458.1.
- H2O + 4 Porphobilinogen → Hydroxymethylbilane + 4 Ammonium in the cytosol. Hydroxymethylbilane synthase (EC 4.3.1.8), encoded by WP_092102056.1.
- Hydroxymethylbilane → H2O + Uroporphyrinogen III in the cytosol. Uroporphyrinogen-III synthase (EC 4.2.1.75), encoded by WP_092103177.1.
- 2 S-Adenosyl-L-methionine + Uroporphyrinogen III → 2 S-Adenosyl-L-homocysteine + Dihydrosirohydrochlorin + H+ in the cytosol. Uroporphyrinogen methyltransferase (EC 2.1.1.107), encoded by WP_092103177.1 or WP_092103179.1.
- Dihydrosirohydrochlorin + Nicotinamide adenine dinucleotide → H+ + Nicotinamide adenine dinucleotide - reduced + Sirohydrochlorin in the cytosol. Sirohydrochlorin dehydrogenase (NAD) (EC 1.3.1.76), encoded by WP_092103177.1 or WP_092103179.1.
- Fe2+ + Sirohydrochlorin → 3 H+ + Siroheme in the cytosol. Sirohydrochlorin ferrochelatase (EC 4.99.1.4), encoded by WP_092103177.1 or WP_092103179.1.
- 4 H+ + Uroporphyrinogen III → 4 CO2 + Coproporphyrinogen III in the cytosol. Uroporphyrinogen decarboxylase (uroporphyrinogen III) (EC 4.1.1.37), encoded by WP_092104705.1.
- Coproporphyrinogen III + 2 H+ + O2 → 2 CO2 + 2 H2O + Protoporphyrinogen IX in the cytosol. Coproporphyrinogen oxidase (O2 required) (EC 1.3.3.3), encoded by WP_092098084.1 or WP_092101044.1.
- 1.5 O2 + Protoporphyrinogen IX → 3 H2O + Protoporphyrin in the cytosol. Protoporphyrinogen oxidase (aerobic) (EC 1.3.3.4), encoded by WP_092100630.1 or WP_092103429.1.
- Fe2+ + Protoporphyrin → 2 H+ + Protoheme in the cytosol. Ferrochelatase (EC 4.99.1.1), encoded by WP_092104983.1.
- Farnesyl diphosphate + H2O + Protoheme → Heme O + Diphosphate in the cytosol. Heme O synthase (EC 2.5.1.-), encoded by WP_092104641.1.
- 2 S-Adenosyl-L-methionine + Coproporphyrinogen III → 2 CO2 + 2 5'-Deoxyadenosine + 2 L-Methionine + Protoporphyrinogen IX in the cytosol. Oxygen Independent coproporphyrinogen-III oxidase (EC 1.3.99.22), encoded by WP_092103431.1.
- 5'-Deoxyadenosine + H2O → 5'-deoxyribose + Adenine in the cytosol. 5'-deoxyadenosine nuclosidase, no gene assigned.
- L-Glutamate + 2-Oxo-3-hydroxy-4-phosphobutanoate ⇌ 2-Oxoglutarate + O-Phospho-4-hydroxy-L-threonine in the cytosol. O-Phospho-4-hydroxy-L-threonine:2-oxoglutarate aminotransferase (EC 2.6.1.52), encoded by WP_092099927.1.
- 2-Oxoglutarate + H+ + Thiamine diphosphate → CO2 + Succinate semialdehyde-thiamin diphosphate anion in the cytosol. 2-oxoglutarate decarboxylase (EC 4.1.1.71), encoded by WP_092099101.1.
- Isochorismate + Succinate semialdehyde-thiamin diphosphate anion → 2-Succinyl-6-hydroxy-2,4-cyclohexadiene-1-carboxylate + Pyruvate + Thiamine diphosphate in the cytosol. 2-succinyl-6-hydroxy-2,4-cyclohexadiene 1-carboxylate synthase, encoded by WP_092099101.1.
- 2-Succinyl-6-hydroxy-2,4-cyclohexadiene-1-carboxylate → H2O + O-Succinylbenzoate in the cytosol. O-succinylbenzoate-CoA synthase (EC 4.2.1.113), no gene assigned.
- ATP + Coenzyme A + O-Succinylbenzoate → AMP + Diphosphate + O-Succinylbenzoyl-CoA in the cytosol. O-succinylbenzoate-CoA ligase (EC 6.2.1.26), encoded by WP_092099106.1.
- O-Succinylbenzoyl-CoA → Coenzyme A + 1,4-Dihydroxy-2-naphthoate in the cytosol. Naphthoate synthase (EC 4.1.3.36), encoded by WP_092099486.1.
- 1,4-Dihydroxy-2-naphthoate + All-trans-Octaprenyl diphosphate → 2-Demethylmenaquinone 8 + CO2 + H+ + Diphosphate in the cytosol. 1,4-dihydroxy-2-naphthoate octaprenyltransferase, encoded by WP_092104404.1.
- 1,4-Dihydroxy-2-naphthoate + H+ + All-trans-Octaprenyl diphosphate → 2-Demethylmenaquinol 8 + CO2 + Diphosphate in the cytosol. 1,4-dihydroxy-2-naphthoate octaprenyltransferase (EC 2.5.1.74), encoded by WP_092104404.1.
- 2-Demethylmenaquinol 8 + S-Adenosyl-L-methionine → S-Adenosyl-L-homocysteine + H+ + Menaquinol 8 in the cytosol. S-adenosylmethione:2-demthylmenaquinole methyltransferase (menaquinone 8) (EC 2.1.1.163), encoded by WP_092105122.1.
- H2O + O-Phospho-4-hydroxy-L-threonine → 4-Hydroxy-L-threonine + Phosphate in the cytosol. 4-Hydroxy-L-threonine synthase (EC 4.2.3.1), encoded by WP_092099381.1.
- 4-Hydroxy-L-threonine + ATP → ADP + H+ + O-Phospho-4-hydroxy-L-threonine in the cytosol. 4-Hydroxy-L-threonine kinase (EC 2.7.1), encoded by WP_092099380.1.
- L-Aspartate + H+ → Beta-Alanine + CO2 in the cytosol. Aspartate 1-decarboxylase (EC 4.1.1.15), encoded by WP_092100720.1.
- Beta-Alanine + ATP + (R)-Pantoate → AMP + H+ + (R)-Pantothenate + Diphosphate in the cytosol. Pantothenate synthase (EC 6.3.2.1), encoded by WP_092100722.1.
- L-Aspartate + Ubiquinone-8 → H+ + Iminoaspartate + Ubiquinol-8 in the cytosol. L-aspartate oxidase, encoded by WP_092100038.1.
- Dihydroxyacetone phosphate + Iminoaspartate → 2 H2O + Phosphate + Quinolinate in the cytosol. Quinolinate synthase (EC 2.5.1.72), encoded by WP_092100039.1.
- 2 H+ + 5-Phospho-alpha-D-ribose 1-diphosphate + Quinolinate → CO2 + Nicotinate D-ribonucleotide + Diphosphate in the cytosol. Nicotinate-nucleotide diphosphorylase (carboxylating) (EC 2.4.2.19), encoded by WP_092100990.1.
- L-Aspartate + Menaquinone 8 → H+ + Iminoaspartate + Menaquinol 8 in the cytosol. L-aspartate oxidase, encoded by WP_092100038.1.
- L-Aspartate + Fumarate → H+ + Iminoaspartate + Succinate in the cytosol. L-aspartate oxidase (EC 1.5.99), encoded by WP_092100038.1.
- L-Aspartate + O2 → H+ + Hydrogen peroxide + Iminoaspartate in the cytosol. L-aspartate oxidase (EC 1.4.3.16), encoded by WP_092100038.1.
- L-Cysteine + Dethiobiotin → L-Alanine + Biotin + 2 H+ in the cytosol. Biotin synthase (ala-L producing), encoded by WP_092103137.1.
- Dethiobiotin + 2 Sulfur ⇌ Biotin + Hydrogen sulfide in the cytosol. Biotin synthase (EC 2.8.1.6), no gene assigned.
- S-Adenosyl-L-methionine + Dethiobiotin + Sulfur → Biotin + 5'-Deoxyadenosine + H+ + L-Methionine in the cytosol. Biotin synthase (EC 2.8.1.6), encoded by WP_092103137.1.
- D-Ribulose 5-phosphate → 3,4-dihydroxy-2-butanone 4-phosphate + Formate + H+ in the cytosol. 3,4-Dihydroxy-2-butanone-4-phosphate synthase (EC 4.1.99.12), encoded by WP_092099629.1.
- 4-(1-D-Ribitylamino)-5-aminouracil + 3,4-dihydroxy-2-butanone 4-phosphate → 6,7-Dimethyl-8-(1-D-ribityl)lumazine + 2 H2O + Phosphate in the cytosol. Riboflavin synthase (EC 2.5.1.78), encoded by WP_092100777.1 or (WP_092098215.1 and WP_092100777.1).
- 2 6,7-Dimethyl-8-(1-D-ribityl)lumazine → 4-(1-D-Ribitylamino)-5-aminouracil + Riboflavin in the cytosol. Riboflavin synthase (EC 2.5.1.9), encoded by WP_092100777.1 or (WP_092098215.1 and WP_092100777.1).
- ATP + Riboflavin → ADP + FMN + H+ in the cytosol. Riboflavin kinase (EC 2.7.1.26), encoded by WP_092098591.1.
- ATP + FMN + H+ → Flavin adenine dinucleotide oxidized + Diphosphate in the cytosol. FMN adenylyltransferase (EC 2.7.7.2), encoded by WP_092098591.1.
- FMN + H+ + Nicotinamide adenine dinucleotide - reduced → Reduced FMN + Nicotinamide adenine dinucleotide in the cytosol. FMN reductase (EC 1.5.1.42), encoded by WP_092099282.1 or WP_092100427.1 or WP_092104012.1.
- FMN + H+ + Nicotinamide adenine dinucleotide phosphate - reduced → Reduced FMN + Nicotinamide adenine dinucleotide phosphate in the cytosol. FMN reductase (EC 1.5.1.39), encoded by WP_092099282.1 or WP_092104012.1.
- H+ + 1-hydroxy-2-methyl-2-(E)-butenyl 4-diphosphate + Nicotinamide adenine dinucleotide - reduced → Dimethylallyl diphosphate + H2O + Nicotinamide adenine dinucleotide in the cytosol. 1-hydroxy-2-methyl-2-(E)-butenyl 4-diphosphate reductase (dmpp) (EC 1.17.1.2), encoded by WP_092098572.1 or WP_092099300.1 or WP_092100005.1.
- Dimethylallyl diphosphate + Isopentenyl diphosphate → Geranyl diphosphate + Diphosphate in the cytosol. Dimethylallyltranstransferase (EC 2.5.1.1), encoded by WP_092099272.1 or WP_092100831.1.
- Geranyl diphosphate + Isopentenyl diphosphate → Farnesyl diphosphate + Diphosphate in the cytosol. Geranyltranstransferase (EC 2.5.1.10), encoded by WP_092099272.1 or WP_092100831.1.
- Farnesyl diphosphate + 5 Isopentenyl diphosphate → All-trans-Octaprenyl diphosphate + 5 Diphosphate in the cytosol. Octaprenyl pyrophosphate synthase (EC 2.5.1.90), encoded by WP_092099272.1.
- Farnesyl diphosphate + 8 Isopentenyl diphosphate → 8 Diphosphate + Undecaprenyl diphosphate in the cytosol. Undecaprenyl diphosphate synthase (EC 2.5.1, 2.5.1.31, 2.5.1.), encoded by WP_092104948.1.
- D-Erythrose 4-phosphate + H2O + Nicotinamide adenine dinucleotide ⇌ 4-Phospho-D-erythronate + 2 H+ + Nicotinamide adenine dinucleotide - reduced in the cytosol. Erythrose 4-phosphate dehydrogenase (EC 1.2.1.72), encoded by WP_092105482.1.
- 4-Phospho-D-erythronate + Nicotinamide adenine dinucleotide ⇌ H+ + Nicotinamide adenine dinucleotide - reduced + 2-Oxo-3-hydroxy-4-phosphobutanoate in the cytosol. Erythronate 4-phosphate (4per) dehydrogenase (EC 1.1.1.290), encoded by WP_092105442.1.
- ATP + GDP → AMP + H+ + Guanosine 3',5'-bis(diphosphate) in the cytosol. GDP diphosphokinase (EC 2.7.6.5), encoded by WP_092104612.1.
- H2O + Guanosine 3',5'-bis(diphosphate) → GDP + Diphosphate in the cytosol. Guanosine-3',5'-bis(diphosphate) 3'-diphosphatase (EC 3.1.7.2), encoded by WP_092104973.1.
- Reduced glutathione + H2O → Cys-Gly + L-Glutamate in the periplasm. Glutathione hydralase (periplasmic) (EC 3.4.19, 3.4.19.13), encoded by WP_092100324.1.
- GTP + H2O → 2-Amino-4-hydroxy-6-(erythro-1,2,3-trihydroxypropyl)dihydropteridine triphosphate + Formate + H+ in the cytosol. GTP cyclohydrolase I (EC 3.5.4.16), encoded by WP_092101722.1.
- 2-Amino-4-hydroxy-6-(erythro-1,2,3-trihydroxypropyl)dihydropteridine triphosphate + H2O → Dihydroneopterin monophosphate + H+ + Diphosphate in the cytosol. Dihydroneopterin triphosphate pyrophosphatase (EC 3.6.1.67), encoded by WP_092098061.1 or WP_092099223.1 or WP_092099419.1 or WP_092099586.1.
- Dihydroneopterin monophosphate + H2O → Dihydroneopterin + Phosphate in the cytosol. Dihydroneopterin monophosphate dephosphorylase (EC 3.6.1.-), encoded by WP_092098061.1 or WP_092099223.1.
- Dihydroneopterin ⇌ 6-hydroxymethyl dihydropterin + Glycolaldehyde in the cytosol. Dihydroneopterin aldolase reversible (EC 4.1.2.25), encoded by WP_092103932.1.
- 6-hydroxymethyl dihydropterin + ATP → 6-hydroxymethyl-dihydropterin pyrophosphate + AMP + H+ in the cytosol. 6-hydroxymethyl-dihydropterin pyrophosphokinase (EC 2.7.6.3), encoded by WP_092099273.1.
- GTP + 3 H2O → 2,5-Diamino-6-(ribosylamino)-4-(3H)-pyrimidinone 5'-phosphate + Formate + 2 H+ + Diphosphate in the cytosol. GTP cyclohydrolase II (25drapp) (EC 3.5.4.25), encoded by WP_092099629.1.
- 2,5-Diamino-6-(ribosylamino)-4-(3H)-pyrimidinone 5'-phosphate + H+ + H2O → 5-Amino-6-(5'-phosphoribosylamino)uracil + Ammonium in the cytosol. Diaminohydroxyphosphoribosylaminopryrimidine deaminase (25drapp) (EC 3.5.4.26), encoded by WP_092100632.1.
- 5-Amino-6-(5'-phosphoribosylamino)uracil + H+ + Nicotinamide adenine dinucleotide phosphate - reduced → 5-Amino-6-(5'-phosphoribitylamino)uracil + Nicotinamide adenine dinucleotide phosphate in the cytosol. 5-amino-6-(5-phosphoribosylamino)uracil reductase (EC 1.1.1.193), encoded by WP_092100632.1.
- 5-Amino-6-(5'-phosphoribitylamino)uracil + H2O → 4-(1-D-Ribitylamino)-5-aminouracil + Phosphate in the cytosol. Pyrimidine phosphatase (EC 3.1.3.-), no gene assigned.
- ATP + GTP → AMP + Guanosine 3'-diphosphate 5'-triphosphate + H+ in the cytosol. GTP diphosphokinase (EC 2.7.6.5), encoded by WP_092104612.1.
- Guanosine 3'-diphosphate 5'-triphosphate + H2O → GTP + Diphosphate in the cytosol. Guanosine 3'-diphosphate 5'-triphosphate 3'-diphosphatase (EC 3.1.7.2), encoded by WP_092104973.1.
- Chorismate ⇌ Isochorismate in the cytosol. Isochorismate synthase (EC 5.4.4.2), encoded by WP_092099460.1.
- H+ + 1-hydroxy-2-methyl-2-(E)-butenyl 4-diphosphate + Nicotinamide adenine dinucleotide - reduced → H2O + Isopentenyl diphosphate + Nicotinamide adenine dinucleotide in the cytosol. 1-hydroxy-2-methyl-2-(E)-butenyl 4-diphosphate reductase (ipdp) (EC 1.17.1.2), encoded by WP_092098572.1 or WP_092099300.1 or WP_092100005.1.
- H+ + Octanoyl-ACP (n-C8:0ACP) → Acyl carrier protein + Octanoate (protein bound) in the cytosol. Lipoyl(octanoyl) transferase, encoded by WP_092101168.1.
- [4Fe-4S] iron-sulfur cluster + 2 S-Adenosyl-L-methionine + H+ + Nicotinamide adenine dinucleotide + Octanoate (protein bound) → [2Fe-2S] iron-sulfur cluster + 2 5'-Deoxyadenosine + 2 Fe2+ + Lipoate (protein bound) + 2 L-Methionine + Nicotinamide adenine dinucleotide - reduced in the cytosol. Lipoate synthase, encoded by WP_092101431.1.
- [2Fe-2S] iron-sulfur cluster + S-Adenosyl-L-methionine + Dethiobiotin → [2Fe-1S] desulfurated iron-sulfur cluster + Biotin + 5'-Deoxyadenosine + H+ + L-Methionine in the cytosol. Biotin synthase, encoded by WP_092103137.1.
- [2Fe-1S] desulfurated iron-sulfur cluster + IscS with bound sulfur + IscU scaffold protein → 4 H+ + IscS sulfur acceptor protein + IscU with bound [2Fe-2S] cluster in the cytosol. ISC [2Fe-2S] regeneration, encoded by WP_092099328.1 and WP_092099329.1.
- L-Cysteine + IscS sulfur acceptor protein → L-Alanine + IscS with bound sulfur in the cytosol. ISC Cysteine desulfuration, encoded by WP_092099328.1 or WP_092104979.1.
- Flavin adenine dinucleotide reduced + 2 Fe2+ + 2 IscS with bound sulfur + IscU with bound [2Fe-2S] cluster → Flavin adenine dinucleotide oxidized + 6 H+ + 2 IscS sulfur acceptor protein + IscU with two bound [2Fe-2S] clusters in the cytosol. ISC [2Fe-2S] Synthesis II, no gene assigned.
- Flavin adenine dinucleotide reduced + 2 H+ + IscU with two bound [2Fe-2S] clusters → Flavin adenine dinucleotide oxidized + IscU with bound [4Fe-4S] cluster in the cytosol. ISC [4Fe-4S] Reduction, encoded by WP_092099329.1.
- 4 H+ + IscU with bound [4Fe-4S] cluster → [4Fe-4S] iron-sulfur cluster + IscU scaffold protein in the cytosol. ISC [4Fe-4S] Transfer, encoded by WP_092099329.1 and WP_092099331.1.
- 2 [4Fe-4S] iron-sulfur cluster + 2 H+ + Hydrogen peroxide → 2 [3Fe-4S] damaged iron-sulfur cluster + 2 Fe3+ + 2 H2O in the cytosol. Iron-sulfur cluster damage (peroxide, spontaneous), spontaneous (no gene).
- [3Fe-4S] damaged iron-sulfur cluster + Fe2+ → [4Fe-4S] iron-sulfur cluster in the cytosol. Iron-sulfur cluster repair, encoded by WP_092100045.1.
- 4 H+ + IscU with bound [2Fe-2S] cluster → [2Fe-2S] iron-sulfur cluster + IscU scaffold protein in the cytosol. ISC [2Fe-2S] Transfer, encoded by WP_092099329.1 and WP_092099331.1.
- 3-Methyl-2-oxobutanoate + H2O + 5,10-Methylenetetrahydrofolate → 2-Dehydropantoate + 5,6,7,8-Tetrahydrofolate in the cytosol. 3-methyl-2-oxobutanoate hydroxymethyltransferase (EC 2.1.2.11), encoded by WP_092101693.1.
- 2-Dehydropantoate + H+ + Nicotinamide adenine dinucleotide phosphate - reduced → Nicotinamide adenine dinucleotide phosphate + (R)-Pantoate in the cytosol. 2-dehydropantoate 2-reductase (EC 1.1.1.169), encoded by WP_092098233.1.
- H2O + Nicotinamide adenine dinucleotide → AMP + 2 H+ + NMN in the cytosol. NAD diphosphatase (EC 3.6.1.9), encoded by WP_092098644.1.
- ATP + H+ + NMN → Nicotinamide adenine dinucleotide + Diphosphate in the cytosol. Nicotinamide-nucleotide adenylyltransferase (EC 2.7.7.18), encoded by WP_092102412.1.
- ATP + Nicotinamide adenine dinucleotide → ADP + H+ + Nicotinamide adenine dinucleotide phosphate in the cytosol. NAD kinase (EC 2.7.1.23), encoded by WP_092104943.1.
- ATP + Deamino-NAD+ + Ammonium → AMP + H+ + Nicotinamide adenine dinucleotide + Diphosphate in the cytosol. NAD synthase (nh3) (EC 6.3.1.5), encoded by WP_092105030.1.
- H2O + Nicotinamide → Nicotinate + Ammonium in the cytosol. Nicotinamidase (EC 3.5.1.19), encoded by WP_092104415.1.
- ATP + H2O + Nicotinate + 5-Phospho-alpha-D-ribose 1-diphosphate → ADP + Nicotinate D-ribonucleotide + Phosphate + Diphosphate in the cytosol. Nicotinic acid mononucleotide pyrophosphorylase (EC 6.3.4.21), encoded by WP_092103774.1.
- ATP + H+ + Pantetheine 4'-phosphate → Dephospho-CoA + Diphosphate in the cytosol. Pantetheine-phosphate adenylyltransferase (EC 2.7.7.3), encoded by WP_092098338.1.
- ATP + Dephospho-CoA → ADP + Coenzyme A + H+ in the cytosol. Dephospho-CoA kinase (EC 2.7.1.24), encoded by WP_092100660.1.
- ATP + Pyridoxal → ADP + H+ + Pyridoxal 5'-phosphate in the cytosol. Pyridoxal kinase (EC 2.7.1.35), no gene assigned.
- ATP + Thiamin → ADP + H+ + Thiamin monophosphate in the cytosol. Thiamine kinase (EC 2.7.1.89), no gene assigned.
- ATP + Thiamin monophosphate → ADP + Thiamine diphosphate in the cytosol. Thiamine-phosphate kinase (EC 2.7.4.16), encoded by WP_092105754.1.

Subsystem: Cofactor and Prosthetic Group Biosynthesis